Chlorophyll biosynthesis in Glacieibacterium frigidum

Class: Porphyrin-containing compound metabolism. Proteins placed by automatic annotation (unreviewed entries).

Member: magnesium-protoporphyrin IX monomethyl ester (oxidative) cyclase (EC 1.14.13.81). Genes: acsF (FMM06_15145, A0A552U9T7)
  Mg-protoporphyrin IX 13-monomethyl ester + 3 NADPH + 3 O2 + 2 H(+) = 3,8-divinyl protochlorophyllide a + 3 NADP(+) + 5 H2O [RHEA:33235]
